One subsystem of AGORA2 Prevotella salivae DSM 15606, a genome-scale metabolic model of Prevotella salivae DSM 15606, version 2.01: 3 reactions and 7 genes.
Reactions are grouped by the subsystem they have in other AGORA2 strains.

- Acetyl-CoA + ATP + Bicarbonate → ADP + H+ + Malonyl-CoA + phosphate in the cytoplasm. Acetyl Coenzyme A Carboxylase (EC 6.4.1.2), encoded by 888832.3.peg.1225.
- acyl carrier protein + Malonyl-CoA ⇌ CoA + Malonyl-[acyl-carrier protein] in the cytoplasm. Malonyl Coenzyme A-Acp Transacylase (EC 2.3.1.85), encoded by 888832.3.peg.2396.
- acyl carrier protein + Acetyl-CoA ⇌ Acetyl-ACP + CoA in the cytoplasm. Acetyl Coenzyme A Acp Transacylase (EC 2.3.1.38), encoded by (888832.3.peg.1331 and 888832.3.peg.1891) or (888832.3.peg.1331 and 888832.3.peg.438) or (888832.3.peg.1331 and 888832.3.peg.834) or (888832.3.peg.1891 and 888832.3.peg.450) or (888832.3.peg.438 and 888832.3.peg.450) or (888832.3.peg.450 and 888832.3.peg.834).

Genes: 888832.3.peg.1225, 888832.3.peg.1331, 888832.3.peg.1891, 888832.3.peg.438, 888832.3.peg.834, 888832.3.peg.450, 888832.3.peg.2396

Subsystem: Fatty acid oxidation